# Propanoate metabolism - Helicobacter ailurogastricus
KEGG pathway hail00640
Organism: Helicobacter ailurogastricus (Prokaryotes > Bacteria > Campylobacterota > Helicobacter)
Derived from the reference map by orthology, which does not show that the pathway is active here.
Class: Metabolism > Carbohydrate metabolism

## Reactions
- 2-Methylcitrate => (Z)-But-2-ene-1,2,3-tricarboxylate. 2-Methylcitrate <=> (Z)-But-2-ene-1,2,3-tricarboxylate + H2O (R04424, EC 4.2.1.79). Catalysed by 2-methylcitrate dehydratase: prpD (ASB7_08240).
- (Z)-But-2-ene-1,2,3-tricarboxylate <=> (2S,3R)-3-Hydroxybutane-1,2,3-tricarboxylate. (2S,3R)-3-Hydroxybutane-1,2,3-tricarboxylate <=> (Z)-But-2-ene-1,2,3-tricarboxylate + H2O (R04425, EC 4.2.1.99). Catalysed by aconitate hydratase 2 / 2-methylisocitrate dehydratase: acnB (ASB7_04760).
- Propanoyl-CoA => 2-Oxobutanoate. 2 Oxidized ferredoxin + 2-Oxobutanoate + CoA <=> 2 Reduced ferredoxin + Propanoyl-CoA + CO2 + 2 H+ (R01199, EC 1.2.7.1). Catalysed by pyruvate ferredoxin oxidoreductase alpha subunit: porA (ASB7_01070); pyruvate ferredoxin oxidoreductase beta subunit: ASB7_01050, ASB7_01060; pyruvate ferredoxin oxidoreductase delta subunit: porD (ASB7_01080); pyruvate ferredoxin oxidoreductase gamma subunit: ASB7_01090.
- Propanoyl phosphate <=> Propanoyl-CoA. Propanoyl-CoA + Orthophosphate <=> Propanoyl phosphate + CoA (R00921, EC 2.3.1.8). Catalysed by phosphate acetyltransferase: ASB7_12420.
- Propanoate <=> Propanoyl phosphate. ATP + Propanoate <=> ADP + Propanoyl phosphate (R01353, EC 2.7.2.1). Catalysed by acetate kinase: ackA (ASB7_12440).
- beta-Alanine <=> 3-Oxopropanoate. beta-Alanine + 2-Oxoglutarate <=> 3-Oxopropanoate + L-Glutamate (R00908, EC 2.6.1.19). Catalysed by 4-aminobutyrate aminotransferase: ASB7_03380.
- Acetyl-CoA => Malonyl-CoA. ATP + Acetyl-CoA + HCO3- <=> ADP + Orthophosphate + Malonyl-CoA (R00742, EC 6.4.1.2). Catalysed by acetyl-CoA carboxylase, biotin carboxylase subunit: ASB7_01870, ASB7_05000; acetyl-CoA carboxylase carboxyl transferase subunit alpha: accA (ASB7_05090); acetyl-CoA carboxylase carboxyl transferase subunit beta: accD (ASB7_11060); acetyl-CoA carboxylase biotin carboxyl carrier protein: ASB7_01880, ASB7_05010.

## Compounds on the reference map, across all species
Acetyl-CoA; Oxaloacetate; Succinate; Thiamin diphosphate; Malonyl-CoA; Succinyl-CoA; beta-Alanine; Propanoyl-CoA; 2-Oxobutanoate; Glycerone phosphate; Propanoate; (S)-Lactate; 3-Oxopropanoate; (S)-Lactaldehyde; Propanal; Acrylic acid; Methylglyoxal; Propane-1,2-diol; (S)-Methylmalonyl-CoA; Propynoate; Lactoyl-CoA; Propenoyl-CoA; 3-Hydroxypropanoate; (R)-Methylmalonyl-CoA; Methylmalonate; 2-Methylcitrate; beta-Alanyl-CoA; Propanoyl phosphate; (Z)-But-2-ene-1,2,3-tricarboxylate; (2S,3R)-3-Hydroxybutane-1,2,3-tricarboxylate; Hydroxyacetone; 3-Hydroxypropionyl-CoA; Propane-1-ol; Propionyladenylate; 2-Hydroxybutanoic acid; 3-Oxopropionyl-CoA; (S)-Methylmalonate semialdehyde; Enzyme N6-(lipoyl)lysine; Enzyme N6-(dihydrolipoyl)lysine; 2-(alpha-Hydroxypropyl)thiamine diphosphate; Enzyme N6-(S-propyldihydrolipoyl)lysine; 2-Methyl-trans-aconitate

## Related pathways
- Glycolysis / Gluconeogenesis; Citrate cycle (TCA cycle); Glycine, serine and threonine metabolism; Cysteine and methionine metabolism; Valine, leucine and isoleucine degradation; beta-Alanine metabolism; Pyruvate metabolism; Pantothenate and CoA biosynthesis
